Glyoxylate cycle in Corynebacterium suranareeae

Class: Carbohydrate metabolism. Proteins placed by automatic annotation (unreviewed entries).

Sub-pathway: (S)-malate from isocitrate
Step 2 of 2: malate synthase (EC 2.3.3.9). Genes: masZ (N24_2395, A0A160PR55)
  glyoxylate + acetyl-CoA + H2O = (S)-malate + CoA + H(+) [RHEA:18181]
